Organism: Bos taurus

Ligands in cell-cell communication lists:
F7 (Coagulation factor VII): listed by ConnectomeDB2025; inferred from the human pair; PMID 9925787
PLG (Plasminogen): listed by ConnectomeDB2025; inferred from the human pair; PMID 9490681

Receptor: F3
Protein name: Tissue factor